# Sphingolipid metabolism - Turicibacter sp. H121
KEGG pathway tur00600
Organism: Turicibacter sp. H121 (Prokaryotes > Bacteria > other Bacillota > Turicibacter)
Projected from a reference pathway through KEGG orthologs, so not all of it need apply to this organism.
Class: Metabolism > Lipid metabolism

[Reactions]
* Digalactosylceramide => Galactosylceramide. Digalactosylceramide + H2O <=> Galactosylceramide + D-Galactose (R04019, EC 3.2.1.22). Catalysed by alpha-galactosidase: AT726_08105, AT726_08965.
* Lactosylceramide => Glucosylceramide. Lactosylceramide + H2O <=> Glucosylceramide + D-Galactose (R03355, EC 3.2.1.23). Catalysed by beta-galactosidase: AT726_03255, AT726_08985.
* alpha-D-Galactosyl-(1->4)-beta-D-galactosyl-(1->4)-beta-D-glucosyl-(1<->1)-ceramide => Lactosylceramide. alpha-D-Galactosyl-(1->4)-beta-D-galactosyl-(1->4)-beta-D-glucosyl-(1<->1)-ceramide + H2O <=> D-Galactose + Lactosylceramide (R03618, EC 3.2.1.22). Catalysed by alpha-galactosidase: AT726_08105, AT726_08965.
